Chondroitin sulfate biosynthesis in Rostratula benghalensis

Class: Glycan metabolism. Proteins placed by automatic annotation (unreviewed entries).

Member: protein xylosyltransferase (EC 2.4.2.26). Genes: Xylt1 (ROSBEN_R00243, A0A7L0CM47), Xylt2 (ROSBEN_R04075, A0A7L0DJ81)
  L-seryl-[protein] + UDP-alpha-D-xylose = 3-O-(beta-D-xylosyl)-L-seryl-[protein] + UDP + H(+) [RHEA:50192]
